# Vesicle trafficking > post-Golgi trafficking > vesicle tethering > HOPS/CORVET tethering complexes > CORVET-specific component VPS8

Organism: Triticum aestivum
Source: MapMan bin assignment (PLAZA 5.0)

Genes assigned to this bin (6):
LOC123131964, TraesCS7A03G1075800, LOC123162015, LOC123136027, LOC123171326, LOC123143484

Identifier: 22.3.4.9.8
Parent bin: Vesicle trafficking > post-Golgi trafficking > vesicle tethering > HOPS/CORVET tethering complexes
